Fatty acid biosynthesis in Methylovorus glucosotrophus SIP3-4

Class: Lipid metabolism. Proteins placed by automatic annotation (unreviewed entries).

Member: enoyl-[acyl-carrier-protein] reductase (NADH) (EC 1.3.1.9). Genes: Msip34_1456 (C6XDS6)
  a 2,3-saturated acyl-[ACP] + NAD(+) = a (2E)-enoyl-[ACP] + NADH + H(+) [RHEA:10240]
Member: beta-ketoacyl-[acyl-carrier-protein] synthase III (EC 2.3.1.180). Genes: fabH (Msip34_1388, C6XDK8)
  malonyl-[ACP] + acetyl-CoA + H(+) = 3-oxobutanoyl-[ACP] + CO2 + CoA [RHEA:12080]
Member: 3-hydroxyacyl-[acyl-carrier-protein] dehydratase (EC 4.2.1.59); trans-2-decenoyl-[acyl-carrier-protein] isomerase (EC 5.3.3.14). Genes: fabA (Msip34_0871, C6XC44)
  a (3R)-hydroxyacyl-[ACP] = a (2E)-enoyl-[ACP] + H2O [RHEA:13097]
  (3R)-hydroxydecanoyl-[ACP] = (2E)-decenoyl-[ACP] + H2O [RHEA:41860]
  (2E)-decenoyl-[ACP] = (3Z)-decenoyl-[ACP] [RHEA:23568]
Member: 3-oxoacyl-[acyl-carrier-protein] reductase (EC 1.1.1.100). Genes: Msip34_1386 (C6XDK6)
  a (3R)-hydroxyacyl-[ACP] + NADP(+) = a 3-oxoacyl-[ACP] + NADPH + H(+) [RHEA:17397]
Member: beta-ketoacyl-[acyl-carrier-protein] synthase I (EC 2.3.1.41); beta-ketoacyl-[acyl-carrier-protein] synthase II (EC 2.3.1.179). Genes: Msip34_1200 (C6XD21), Msip34_1384 (C6XDK4)
  a fatty acyl-[ACP] + malonyl-[ACP] + H(+) = a 3-oxoacyl-[ACP] + holo-[ACP] + CO2 [RHEA:22836]
  (9Z)-hexadecenoyl-[ACP] + malonyl-[ACP] + H(+) = 3-oxo-(11Z)-octadecenoyl-[ACP] + holo-[ACP] + CO2 [RHEA:55040]
Other members. Genes: Msip34_0024 (C6X7N1), acpP (Msip34_1201, C6XD22), acpP (Msip34_1385, C6XDK5)
